Organism: Zeaxanthinibacter enoshimensis. Proteins placed by automatic annotation (unreviewed entries).

Sub-pathway: (S)-malate from fumarate
Step 1 of 1: fumarate hydratase (EC 4.2.1.2). Genes: fumC (CLV82_2257, A0A4R6TP30)
  (S)-malate = fumarate + H2O [RHEA:12460]

Sub-pathway: isocitrate from oxaloacetate
Step 1 of 2: citrate synthase (unknown stereospecificity) (EC 2.3.3.16); citrate (Si)-synthase (EC 2.3.3.1). Genes: CLV82_2477 (A0A4R6TG75)
  oxaloacetate + acetyl-CoA + H2O = citrate + CoA + H(+) [RHEA:16845]
Step 2 of 2: aconitate hydratase (EC 4.2.1.3). Genes: CLV82_1569 (A0A4V3D3Q5)
  citrate = D-threo-isocitrate [RHEA:10336]

Sub-pathway: succinate from succinyl-CoA (ligase route)
Step 1 of 1: succinate--CoA ligase (ADP-forming) (EC 6.2.1.5); succinate--CoA ligase (GDP-forming) (EC 6.2.1.4). Genes: sucC (CLV82_2681, A0A4R6TG81), sucD (CLV82_2158, A0A4R6TSK4)
  succinate + ATP + CoA = succinyl-CoA + ADP + phosphate [RHEA:17661]
  GTP + succinate + CoA = succinyl-CoA + GDP + phosphate [RHEA:22120]

Pathway: tricarboxylic acid cycle (carbohydrate metabolism) in Zeaxanthinibacter enoshimensis.
